Isopentenyl diphosphate biosynthesis via DXP pathway in Desulfosporosinus orientis DSM 765

Class: Isoprenoid biosynthesis. Proteins placed by automatic annotation (unreviewed entries).

Sub-pathway: isopentenyl diphosphate from 1-deoxy-D-xylulose 5-phosphate
Step 1 of 6: 1-deoxy-D-xylulose-5-phosphate reductoisomerase (EC 1.1.1.267). Genes: dxr (Desor_4640, G7WE68)
  2-C-methyl-D-erythritol 4-phosphate + NADP(+) = 1-deoxy-D-xylulose 5-phosphate + NADPH + H(+) [RHEA:13717]
Step 2 of 6: 2-C-methyl-D-erythritol 4-phosphate cytidylyltransferase (EC 2.7.7.60). Genes: ispD (Desor_0221, G7W7M0)
  2-C-methyl-D-erythritol 4-phosphate + CTP + H(+) = 4-CDP-2-C-methyl-D-erythritol + diphosphate [RHEA:13429]
Step 3 of 6: 4-(cytidine 5'-diphospho)-2-C-methyl-D-erythritol kinase (EC 2.7.1.148). Genes: ispE (Desor_0053, G7W7E0)
  4-CDP-2-C-methyl-D-erythritol + ATP = 4-CDP-2-C-methyl-D-erythritol 2-phosphate + ADP + H(+) [RHEA:18437]
Step 4 of 6: 2-C-methyl-D-erythritol 2,4-cyclodiphosphate synthase (EC 4.6.1.12). Genes: ispF (Desor_0222, G7W7M1)
  4-CDP-2-C-methyl-D-erythritol 2-phosphate = 2-C-methyl-D-erythritol 2,4-cyclic diphosphate + CMP [RHEA:23864]
Step 5 of 6: (E)-4-hydroxy-3-methylbut-2-enyl-diphosphate synthase (flavodoxin) (EC 1.17.7.3). Genes: ispG (Desor_4638, G7WE66)
  (2E)-4-hydroxy-3-methylbut-2-enyl diphosphate + oxidized [flavodoxin] + H2O + 2 H(+) = 2-C-methyl-D-erythritol 2,4-cyclic diphosphate + reduced [flavodoxin] [RHEA:43604]
Step 6 of 6: 4-hydroxy-3-methylbut-2-enyl diphosphate reductase (EC 1.17.7.4). Genes: ispH (Desor_1158, G7WCR9)
  isopentenyl diphosphate + 2 oxidized [2Fe-2S]-[ferredoxin] + H2O = (2E)-4-hydroxy-3-methylbut-2-enyl diphosphate + 2 reduced [2Fe-2S]-[ferredoxin] + 2 H(+) [RHEA:24488]
  dimethylallyl diphosphate + 2 oxidized [2Fe-2S]-[ferredoxin] + H2O = (2E)-4-hydroxy-3-methylbut-2-enyl diphosphate + 2 reduced [2Fe-2S]-[ferredoxin] + 2 H(+) [RHEA:24825]
